L-histidine biosynthesis in Haloglomus irregulare

Class: Amino-acid biosynthesis. Proteins placed by automatic annotation (unreviewed entries).

Sub-pathway: L-histidine from 5-phospho-alpha-D-ribose 1-diphosphate
Step 1 of 9: ATP phosphoribosyltransferase (EC 2.4.2.17). Genes: hisG (DP107_02240, A0A554NF47)
  1-(5-phospho-beta-D-ribosyl)-ATP + diphosphate = 5-phospho-alpha-D-ribose 1-diphosphate + ATP [RHEA:18473]
Step 2 of 9: phosphoribosyl-ATP diphosphatase (EC 3.6.1.31). Genes: hisE (DP107_03910, A0A554NC95)
  1-(5-phospho-beta-D-ribosyl)-ATP + H2O = 1-(5-phospho-beta-D-ribosyl)-5'-AMP + diphosphate + H(+) [RHEA:22828]
Step 3 of 9: phosphoribosyl-AMP cyclohydrolase (EC 3.5.4.19). Genes: hisI (DP107_04245, A0A554NCE7)
  1-(5-phospho-beta-D-ribosyl)-5'-AMP + H2O = 1-(5-phospho-beta-D-ribosyl)-5-[(5-phospho-beta-D-ribosylamino)methylideneamino]imidazole-4-carboxamide [RHEA:20049]
Step 4 of 9: 1-(5-phosphoribosyl)-5-[(5-phosphoribosylamino)methylideneamino]imidazole-4-carboxamide isomerase (EC 5.3.1.16). Genes: hisA (DP107_04535, A0A554NCS5)
  1-(5-phospho-beta-D-ribosyl)-5-[(5-phospho-beta-D-ribosylamino)methylideneamino]imidazole-4-carboxamide = 5-[(5-phospho-1-deoxy-D-ribulos-1-ylimino)methylamino]-1-(5-phospho-beta-D-ribosyl)imidazole-4-carboxamide [RHEA:15469]
Step 5 of 9: imidazole glycerol-phosphate synthase (EC 4.3.2.10). Genes: hisF (DP107_05800, A0A554ND96)
  5-[(5-phospho-1-deoxy-D-ribulos-1-ylimino)methylamino]-1-(5-phospho-beta-D-ribosyl)imidazole-4-carboxamide + L-glutamine = D-erythro-1-(imidazol-4-yl)glycerol 3-phosphate + 5-amino-1-(5-phospho-beta-D-ribosyl)imidazole-4-carboxamide + L-glutamate + H(+) [RHEA:24793]
Step 5 of 9: imidazole glycerol-phosphate synthase (EC 4.3.2.10); glutaminase (EC 3.5.1.2). Genes: hisH (DP107_00495, A0A554NE74)
  5-[(5-phospho-1-deoxy-D-ribulos-1-ylimino)methylamino]-1-(5-phospho-beta-D-ribosyl)imidazole-4-carboxamide + L-glutamine = D-erythro-1-(imidazol-4-yl)glycerol 3-phosphate + 5-amino-1-(5-phospho-beta-D-ribosyl)imidazole-4-carboxamide + L-glutamate + H(+) [RHEA:24793]
  L-glutamine + H2O = L-glutamate + NH4(+) [RHEA:15889]
Step 6 of 9: imidazoleglycerol-phosphate dehydratase (EC 4.2.1.19). Genes: hisB (DP107_04530, A0A554NCM5)
  D-erythro-1-(imidazol-4-yl)glycerol 3-phosphate = 3-(imidazol-4-yl)-2-oxopropyl phosphate + H2O [RHEA:11040]
Step 7 of 9: histidinol-phosphate transaminase (EC 2.6.1.9). Genes: hisC (DP107_12445, A0A554N8M6)
  L-histidinol phosphate + 2-oxoglutarate = 3-(imidazol-4-yl)-2-oxopropyl phosphate + L-glutamate [RHEA:23744]
Step 8 of 9: histidinol-phosphatase (EC 3.1.3.15). Genes: DP107_03925 (A0A554NDD9)
  L-histidinol phosphate + H2O = L-histidinol + phosphate [RHEA:14465]
Step 9 of 9: histidinol dehydrogenase (EC 1.1.1.23). Genes: hisD (DP107_09440, A0A554N8Y2)
  L-histidinol + 2 NAD(+) + H2O = L-histidine + 2 NADH + 3 H(+) [RHEA:20641]
